Pyruvate metabolism in Carnobacterium iners LMG26642
Subsystem of EMBL GEMs Carnobacterium iners LMG26642, a genome-scale metabolic model of Carnobacterium iners LMG26642. It holds 11 reactions and 9 genes.
The model file names no subsystems; reactions are grouped by the subsystem or pathway that their identifiers have in BiGG, VMH, KEGG or MetaCyc, so a group may be only a fragment of its pathway.

1. Acetate kinase, EC 2.7.2.15
   Acetate + ATP <-> Acetyl phosphate + ADP  (cytosol)
   Genes: WP_085560228.1

2. Phosphotransacetylase, EC 2.3.1.8
   Acetyl-CoA + Phosphate <-> Acetyl phosphate + CoA  (cytosol)
   Genes: WP_085559449.1

3. D-Lactaldehyde NAD+ oxidoreductase (glutathione-formylating)
   Reduced glutathione + D-Lactaldehyde + NAD+ <-> H+ + (R)-S-Lactoylglutathione + NADH  (cytosol)

4. D-lactate dehydrogenase, EC 1.1.1.28
   D-Lactate + NAD+ <-> H+ + NADH + Pyruvate  (cytosol)
   Genes: WP_085559809.1

5. Pyruvate formate lyase, EC 2.3.1.54
   CoA + Pyruvate -> Acetyl-CoA + Formate  (cytosol)
   Genes: WP_085559946.1

6. Acetaldehyde dehydrogenase (acetylating), EC 1.2.1.10
   Acetaldehyde + CoA + NAD+ <-> Acetyl-CoA + H+ + NADH  (cytosol)
   Genes: WP_085560365.1

7. Pyruvate Oxidase (2)
   H+ + H2O + 1.5 O2 + Phosphate + Pyruvate -> Acetyl phosphate + CO2 + 2 Hydrogen peroxide  (cytosol)

8. Oxaloacetate decarboxylase, EC 4.1.1.3
   H+ + Oxaloacetate -> CO2 + Pyruvate  (cytosol)
   Genes: WP_085558891.1 or WP_085559051.1

9. Oxaloacetate decarboxylase sodium pump
   H+ [cytosol] + 2 Sodium [cytosol] + Oxaloacetate [cytosol] -> CO2 [cytosol] + Pyruvate [cytosol] + 2 Sodium [periplasm]

10. Alcohol dehydrogenase  reverse rxn  acetaldehyde   ethanol, EC 1.1.1.71
   Acetaldehyde + H+ + NADH -> Ethanol + NAD+  (cytosol)
   Genes: WP_085559474.1

11. Alcohol dehydrogenase (ethanol), EC 1.1.1.71
   Ethanol + NAD+ <-> Acetaldehyde + H+ + NADH  (cytosol)
   Genes: WP_085559306.1 or WP_085559474.1

Genes: WP_085560365.1, WP_085560228.1, WP_085559474.1, WP_085559306.1, WP_085559809.1, WP_085558891.1, WP_085559051.1, WP_085559946.1, WP_085559449.1